AGORA2 Bacteroides uniformis ERR2230143: Alanine and aspartate metabolism
Organism: Bacteroides uniformis ERR2230143
8 reactions and 11 genes.

1. Alanine dehydrogenase (EC 1.4.1.1)
   L-alanine + H2O + NAD+ <-> H+ + NADH + Ammonium + Pyruvate  (cytosol)
   Genes: ERR2230143.contigs.RAST.CDS.774
   MetaNetX MNXR81648

2. Alanine Racemase, EC 5.1.1.1
   L-alanine <-> D-alanine  (cytosol)
   Genes: ERR2230143.contigs.RAST.CDS.839
   Rhea 20252; KEGG R00401; MetaNetX MNXR95693

3. D-alanine--D-alanine ligase (EC 6.3.2.4)
   2 D-alanine + ATP -> ADP + D-Alanyl-D-alanine + H+ + phosphate  (cytosol)
   MetaNetX MNXR614

4. Argininosuccinate Synthase, EC 6.3.4.5
   L-aspartate + ATP + L-citrulline -> AMP + N(omega)-(L-Arginino)succinate + H+ + Diphosphate  (cytosol)
   Genes: ERR2230143.contigs.RAST.CDS.4258
   Rhea 10935; KEGG R01954; MetaNetX MNXR95949

5. Argininosuccinate Lyase, EC 4.3.2.1
   N(omega)-(L-Arginino)succinate <-> L-arginine + Fumarate  (cytosol)
   Genes: ERR2230143.contigs.RAST.CDS.4250
   Rhea 24023; KEGG R01086; MetaNetX MNXR95948

6. Asparagine Synthase (Glutamine-Hydrolysing), EC 6.3.5.4
   L-aspartate + ATP + L-glutamine + H2O -> AMP + L-asparagine + L-glutamate + H+ + Diphosphate  (cytosol)
   Genes: ERR2230143.contigs.RAST.CDS.2987 or ERR2230143.contigs.RAST.CDS.934
   Rhea 12231; KEGG R00578; MetaNetX MNXR96059

7. Aspartate Transaminase, EC 2.6.1.1
   2-Oxoglutarate + L-aspartate <-> L-glutamate + Oxaloacetate  (cytosol)
   Genes: ERR2230143.contigs.RAST.CDS.2251 or ERR2230143.contigs.RAST.CDS.320 or ERR2230143.contigs.RAST.CDS.1361 or ERR2230143.contigs.RAST.CDS.4345
   Rhea 21827; KEGG R00355; MetaNetX MNXR96079

8. asparagine synthetase, EC 6.3.1.1
   L-aspartate + ATP + Ammonium -> AMP + L-asparagine + H+ + Diphosphate  (cytosol)
   Genes: ERR2230143.contigs.RAST.CDS.3527
   MetaNetX MNXR81756

Genes: ERR2230143.contigs.RAST.CDS.774, ERR2230143.contigs.RAST.CDS.839, ERR2230143.contigs.RAST.CDS.4250, ERR2230143.contigs.RAST.CDS.4258, ERR2230143.contigs.RAST.CDS.2987, ERR2230143.contigs.RAST.CDS.934, ERR2230143.contigs.RAST.CDS.3527, ERR2230143.contigs.RAST.CDS.2251, ERR2230143.contigs.RAST.CDS.320, ERR2230143.contigs.RAST.CDS.1361, ERR2230143.contigs.RAST.CDS.4345